MapMan bin: Lipid metabolism > glycerolipid metabolism > glycerolipid degradation > phospholipase activities > phospholipase A1 activities
Species: Beta vulgaris subsp. vulgaris
Database: MapMan bin assignment (MapMan store resource 534)
Identifier: 5.2.10.2.1
Parent bin: Lipid metabolism > glycerolipid metabolism > glycerolipid degradation > phospholipase activities
Child terms with annotated genes: Lipid metabolism > glycerolipid metabolism > glycerolipid degradation > phospholipase activities > phospholipase A1 activities > phospholipase A1 (PC-PLA1) (10); Lipid metabolism > glycerolipid metabolism > glycerolipid degradation > phospholipase activities > phospholipase A1 activities > phospholipase A1 (PA-PLA1) (1); Lipid metabolism > glycerolipid metabolism > glycerolipid degradation > phospholipase activities > phospholipase A1 activities > phosphatidylglycerol lipase (PLIP1) (2)

Lipid metabolism > glycerolipid metabolism > glycerolipid degradation > phospholipase activities > phospholipase A1 activities > phospholipase A1 (PC-PLA1) (10):
bv7_167730_idtj, bv8_199540_tmgz, bv5_105000_oakd, bv9_209990_jkfx, bv8_181860_sfmf, bv9_209980_frok, bv1_017660_yqsr, bv8_181850_ghzj, bv5_120350_unnm, bv4_073040_eqpu

Lipid metabolism > glycerolipid metabolism > glycerolipid degradation > phospholipase activities > phospholipase A1 activities > phospholipase A1 (PA-PLA1) (1):
- bv1_012730_kmju

Lipid metabolism > glycerolipid metabolism > glycerolipid degradation > phospholipase activities > phospholipase A1 activities > phosphatidylglycerol lipase (PLIP1) (2):
bv1_003310_oefn, bv5_121540_pprh
